Organism: Eragrostis curvula
Source: MapMan bin assignment (PLAZA 5.0)

Genes assigned to this bin (3):
- EJB05_44083
- EJB05_43964
- EJB05_47685

MapMan bin: RNA processing > organelle machinery > plastidial mRNA stabilisation > ribonucleoprotein (CP31)
Identifier: 16.11.2.2
Parent bin: RNA processing > organelle machinery > plastidial mRNA stabilisation
